L-arginine degradation via ADI pathway in Mesorhizobium sangaii

Class: Amino-acid degradation. Proteins placed by automatic annotation (unreviewed entries).

Sub-pathway: carbamoyl phosphate from L-arginine
Step 1 of 2: arginine deiminase (EC 3.5.3.6). Genes: arcA (HNQ71_005538, A0A841PCH1)
  L-arginine + H2O = L-citrulline + NH4(+) [RHEA:19597]
